EMBL GEMs Deinococcus apachensis DSM 19763: Sulfur metabolism
Organism: Deinococcus apachensis DSM 19763
4 reactions and 2 genes.
The model file names no subsystems; reactions are grouped by the subsystem or pathway that their identifiers have in BiGG, VMH, KEGG or MetaCyc, so a group may be only a fragment of its pathway.

reaction | equation | compartment | EC | gene rule | PMID
APSR: Adenosine 5'-phosphosulfate reductase; | Adenosine 5'-phosphosulfate + Reduced thioredoxin => AMP + 2 H+ + Sulfite + Oxidized thioredoxin | cytosol | 1.8.4.10 | WP_019585868.1 | -
TSULR3e: Thiosulfate Reductase | 2 Reduced glutathione + Thiosulfate <=> Oxidized glutathione + Hydrogen sulfide + Sulfite | cytosol | 2.8.1.3 | - | -
FDMOtau: FMNH2 dependent monooxygenase | Reduced FMN + O2 + Taurine => Aminoacetaldehyde + FMN + H+ + H2O + Sulfite | cytosol | - | WP_019585403.1 | -
MSULR: Metanesulfonate reductase  NADPH2 | 3 H2O + 3 NADP+ + Methanethiol <=> 4 H+ + Methanesulfonate + 3 NADPH | cytosol | 1.8.2.2 | - | -

Genes: WP_019585868.1, WP_019585403.1